One subsystem of EMBL GEMs Brevibacterium mcbrellneri ATCC 49030, a genome-scale metabolic model of Brevibacterium mcbrellneri ATCC 49030: 7 reactions and 2 genes.
The model file names no subsystems; reactions are grouped by the subsystem or pathway that their identifiers have in BiGG, VMH, KEGG or MetaCyc, so a group may be only a fragment of its pathway.

1. Benzoate 1,2-dioxygenase, EC 1.14.12.10
   H+ + Nicotinamide adenine dinucleotide - reduced + O2 + Benzoate => Nicotinamide adenine dinucleotide + Cis-1,2-Dihydroxycyclohexa-3,5-diene-1-carboxylate  (cytosol)

2. 1,2-dihydrodihydroxybenzoate dehydrogenase, EC 1.3.1.25
   Nicotinamide adenine dinucleotide + Cis-1,2-Dihydroxycyclohexa-3,5-diene-1-carboxylate => CO2 + Nicotinamide adenine dinucleotide - reduced + Catechol  (cytosol)
   Genes: WP_005884321.1

3. Catechol 1,2-dioxygenase;, EC 1.13.11.1
   O2 + Catechol => 2 H+ + Cis,cis-Muconate  (cytosol)

4. Muconate cycloisomerase, EC 5.5.1.1
   H+ + Cis,cis-Muconate <=> Mucolactone  (cytosol)

5. Mucolactone isomerase, EC 5.3.3.4
   Mucolactone <=> 5-Oxo-4,5-dihydrofuran-2-acetate  (cytosol)

6. 3-oxoadipate enol-lactone hydrolase, EC 3.1.1.24
   H2O + 5-Oxo-4,5-dihydrofuran-2-acetate => H+ + 3-Oxoadipate  (cytosol)
   Genes: WP_005885437.1

7. 3-oxoadipate CoA-transferase, EC 2.8.3.6
   Succinyl-CoA + 3-Oxoadipate => 3-Oxoadipyl-CoA + Succinate  (cytosol)

Genes: WP_005884321.1, WP_005885437.1

Subsystem: Aromatic Compounds Degradation, B Ketoadipate pathway